Organism: Caloenas nicobarica. Proteins placed by automatic annotation (unreviewed entries).

Sub-pathway: L-glutamate from L-proline
Step 2 of 2: L-glutamate gamma-semialdehyde dehydrogenase (EC 1.2.1.88). Genes: Aldh4a1 (CALNIC_R12572, A0A7K6T3F8)
  L-glutamate 5-semialdehyde + NAD(+) + H2O = L-glutamate + NADH + 2 H(+) [RHEA:30235]

Pathway: L-proline degradation into L-glutamate (amino-acid degradation) in Caloenas nicobarica.
